# Protein export - Moraxella nonliquefaciens
KEGG pathway mnn03060
Organism: Moraxella nonliquefaciens (Prokaryotes > Bacteria > other Gammaproteobacteria > Moraxella)
Derived from the reference map by orthology, which does not show that the pathway is active here.
Only part of this genome's gene assignments is listed here.
Class: Genetic Information Processing > Folding, sorting and degradation

[Genes]
  ffs (I6G26_04420): signal recognition particle 4.5S RNA [K01983]
  secA (I6G26_01400): preprotein translocase subunit SecA [K03070; EC 7.4.2.8]
  secB (I6G26_04365): protein-export chaperone SecB [K03071]
  secD (I6G26_05045): protein translocase subunit SecD [K03072]
  secE (I6G26_09605): preprotein translocase subunit SecE [K03073]
  secF (I6G26_05040): protein translocase subunit SecF [K03074]
  secG (I6G26_00705): preprotein translocase subunit SecG [K03075]
  secY (I6G26_02190): preprotein translocase subunit SecY [K03076]
  lepB (I6G26_01850): signal peptidase I [K03100; EC 3.4.21.89]
  I6G26_09820: lipoprotein signal peptidase [K03101; EC 3.4.23.36]
  ffh (I6G26_06330): signal recognition particle protein [K03106; EC 3.6.5.4]
  ftsY (I6G26_05000): signal recognition particle-docking protein FtsY [K03110]
  tatA (I6G26_01800): Sec-independent protein translocase subunit TatA [K03116]
  I6G26_01805: twin-arginine translocase TatA/TatE family subunit [K03117]
  tatC (I6G26_01810): twin-arginine translocase subunit TatC [K03118]
  yajC (I6G26_05050): preprotein translocase subunit YajC [K03210]
  yidC (I6G26_01485): membrane protein insertase YidC [K03217]
